Biotin biosynthesis in Candidatus Protofrankia datiscae

Class: Cofactor biosynthesis. Proteins placed by automatic annotation (unreviewed entries).

Sub-pathway: 7,8-diaminononanoate from 8-amino-7-oxononanoate (SAM route)
Step 1 of 1: adenosylmethionine--8-amino-7-oxononanoate transaminase (EC 2.6.1.62). Genes: bioA (FsymDg_2383, F8B0L0)
  (8S)-8-amino-7-oxononanoate + S-adenosyl-L-methionine = S-adenosyl-4-methylsulfanyl-2-oxobutanoate + (7R,8S)-7,8-diammoniononanoate [RHEA:16861]

Sub-pathway: biotin from 7,8-diaminononanoate
Step 1 of 2: dethiobiotin synthase (EC 6.3.3.3). Genes: bioD (FsymDg_0973, F8AXX9)
  (7R,8S)-7,8-diammoniononanoate + CO2 + ATP = (4R,5S)-dethiobiotin + ADP + phosphate + 3 H(+) [RHEA:15805]
Step 2 of 2: biotin synthase (EC 2.8.1.6). Genes: bioB (FsymDg_0972, F8AXX8)
  (4R,5S)-dethiobiotin + (sulfur carrier)-SH + 2 reduced [2Fe-2S]-[ferredoxin] + 2 S-adenosyl-L-methionine = (sulfur carrier)-H + biotin + 2 5'-deoxyadenosine + 2 L-methionine + 2 oxidized [2Fe-2S]-[ferredoxin] [RHEA:22060]
